UDP-α-D-glucose biosynthesis I

Organism: Shewanella oneidensis MR-1
Source: SONE211586Cyc 22.5 (computationally predicted pathway/genome database)

Reactions in order:
1. D-glucopyranose 6-phosphate <=> α-D-glucopyranose 1-phosphate (EC 5.4.2.2; PHOSPHOGLUCMUT-RXN)
   enzyme: phosphoglucomutase alpha-D-glucose phosphate-specific Pgm, encoded by pgm (SO_2336)
   enzyme: phosphoglucomutase/phosphomannomutase family protein, encoded by SO_1755; located in cytosol
2. α-D-glucopyranose 1-phosphate + UTP + H+ => UDP-α-D-glucose + diphosphate (EC 2.7.7.64, 2.7.7.9; GLUC1PURIDYLTRANS-RXN)
   enzyme: UTP-glucose-1-phosphate uridylyltransferase GalU, encoded by galU (SO_1665); located in cytosol

Genes (3): pgm, SO_1755, galU

Identifier: PWY-7343
Synonyms: UDP-D-glucose biosynthesis I
Pathway class: UDP-sugar Biosynthesis
Part of: superpathway of UDP-glucose-derived O-antigen building blocks biosynthesis
Evidence: computational
